A KEGG organism pathway
Organism: Pendulispora albinea (Prokaryotes > Bacteria > Myxococcota > Pendulispora)
Derived from the reference map by orthology, which does not show that the pathway is active here.
Only part of this genome's gene assignments is listed here.

[Interactions and regulation (reference wiring, genes placed by orthology)]
* LZC94_15575 [mtrA] induces expression of dnaA.

[Genes]
* LZC94_03695: cytochrome d ubiquinol oxidase subunit II [K00426; EC 7.1.1.7]
* LZC94_14605: protein-glutamate O-methyltransferase CheR [K00575; EC 2.1.1.80]
* LZC94_35395: protein-glutamate O-methyltransferase CheR [K00575; EC 2.1.1.80]
* LZC94_40295: alkaline phosphatase [K01077; EC 3.1.3.1]
* LZC94_19280: alkaline phosphatase D family protein [K01113; EC 3.1.3.1]
* kdpA (LZC94_35735): potassium-transporting ATPase potassium-binding subunit [K01546]
* kdpB (LZC94_35740): potassium-transporting ATPase ATP-binding subunit [K01547; EC 7.2.2.6]
* kdpC (LZC94_35745): potassium-transporting ATPase KdpC subunit [K01548]
* LZC94_11000: TIGR00366 family protein [K02106]
* dnaA (LZC94_00005): chromosomal replication initiator protein [K02313]
* LZC94_36825: hypothetical protein [K02651]
* LZC94_36835: hypothetical protein [K02651]
* rpoN (LZC94_11205): RNA polymerase sigma-54 factor [K03092]
* LZC94_04900: chemotaxis protein CheA [K03407; EC 2.7.13.3]
* LZC94_41115: Hpt domain-containing protein [K03407; EC 2.7.13.3]
* uraH (LZC94_38155): 5-hydroxyisourate hydrolase [K07127; EC 3.5.2.17]
* LZC94_15575: two-component system, OmpR family, response regulator MtrA [K07670]
* LZC94_32000: sigma 54-interacting transcriptional regulator [K07713]
* dctP (LZC94_38785): TRAP-type transport system periplasmic protein [K11688]
* LZC94_32085: ATP-binding protein [K15011; EC 2.7.13.3]

The pathway described above: Two-component system - Pendulispora albinea
KEGG pathway palj02020
Class: Environmental Information Processing > Signal transduction

Two-component signal transduction systems enable bacteria to sense, respond, and adapt to changes in their environment or in their intracellular state. Each two-component system consists of a sensor protein-histidine kinase (HK) and a response regulator (RR). In the prototypical two-component pathway, the sensor HK phosphorylates its own conserved His residue in response to a signal(s) in the environment. Subsequently, the phosphoryl group of HK is transferred onto a specific Asp residue on the RR. The activated RR can then effect changes in cellular physiology, often by regulating gene expression. Two-component pathways thus often enable cells to sense and respond to stimuli by inducing changes in transcription.
